Organism: Rarobacter faecitabidus. Proteins placed by automatic annotation (unreviewed entries).

Sub-pathway: XMP from IMP
Step 1 of 1: IMP dehydrogenase (EC 1.1.1.205). Genes: guaB (FB461_1568, A0A542ZXG7)
  IMP + NAD(+) + H2O = XMP + NADH + H(+) [RHEA:11708]

Pathway: XMP biosynthesis via de novo pathway (purine metabolism) in Rarobacter faecitabidus.
